Pyrimidine biosynthesis in Ephemeroptericola cinctiostellae F02

Genome GCF_003339525.1 (Betaproteobacteria); 10 of 10 orthologous groups present.

- PyrB, Asparta (COG0540; Hte carbamoyltransferase, catalytic subunit): DTO96_RS00805 (WP_114561755.1, 340 aa)
- PyrC, Dihydroorotase (COG0418; EC 3.5.2.3): DTO96_RS01595 (WP_114561893.1, 348 aa)
  (S)-dihydroorotate + H2O = N-carbamoyl-L-aspartate + H(+)
- AllB, Dihydroorotase (COG0044; EC 3.5.2.3): DTO96_RS00800 (WP_114561754.1, 427 aa)
  (S)-dihydroorotate + H2O = N-carbamoyl-L-aspartate + H(+)
- PyrD, Dihydroorotate dehydrogenase (COG0167; EC 1.3.5.2): DTO96_RS09275 (WP_114563239.1, 333 aa)
  (S)-dihydroorotate + a quinone = orotate + a quinol
- PyrE, Orotate phosphoribosyltransferase (COG0461; EC 2.4.2.10): DTO96_RS03245 (WP_114562188.1, 222 aa)
  orotidine 5'-phosphate + diphosphate = orotate + 5-phospho-alpha-D-ribose 1-diphosphate
- PyrF, Orotidine-5'-phosphate decarboxylase (COG0284; EC 4.1.1.23): DTO96_RS07525 (WP_114562931.1, 281 aa)
  orotidine 5'-phosphate + H(+) = UMP + CO2
- Adk, Adenylate kinase (COG0563; EC 2.7.4.3): DTO96_RS11595 (WP_114563645.1, 217 aa)
  AMP + ATP = 2 ADP
- PyrH, Uridylate kinase (COG0528; EC 2.7.4.22): DTO96_RS07090 (WP_114562857.1, 239 aa)
  UMP + ATP = UDP + ADP
- Ndk, Nucleoside diphosphate kinase (COG0105; EC 2.7.4.6): DTO96_RS05550 (WP_114562584.1, 134 aa)
  (1) a ribonucleoside 5'-diphosphate + ATP = a ribonucleoside 5'-triphosphate + ADP. (2) a 2'-deoxyribonucleoside 5'-diphosphate + ATP = a 2'-deoxyribonucleoside 5'-triphosphate + ADP
- PyrG, CTP synthase (UTP-ammonia lyase) (COG0504; EC 6.3.4.2): DTO96_RS07105 (WP_114562860.1, 550 aa)
  UTP + L-glutamine + ATP + H2O = CTP + L-glutamate + ADP + phosphate + 2 H(+)
